RNA biosynthesis > transcriptional regulation > NF-Y transcription factor complex > component NF-YA
Triticum dicoccoides, MapMan bin assignment (PLAZA 5.0)

Identifier: 15.5.49.1
Parent bin: RNA biosynthesis > transcriptional regulation > NF-Y transcription factor complex

Genes assigned to this bin (14):
LOC119318105, LOC119303006, TRIDC4AG001760, LOC119307342, LOC119286981, TRIDC5BG004480, LOC119299006, TRIDC4BG005880, LOC119353831, LOC119325643, LOC119291594, LOC119363017, LOC119298900, LOC119311681
